Glyoxylate cycle in Mycetocola manganoxydans

Class: Carbohydrate metabolism. Proteins placed by automatic annotation (unreviewed entries).

Sub-pathway: (S)-malate from isocitrate
Step 2 of 2: malate synthase (EC 2.3.3.9). Genes: aceB (D9V29_14315, A0A3L6ZJ85)
  glyoxylate + acetyl-CoA + H2O = (S)-malate + CoA + H(+) [RHEA:18181]
